7-cyano-7-deazaguanine biosynthesis in Oceanisphaera avium

Class: Purine metabolism. Proteins placed by automatic annotation (unreviewed entries).

Member: 7-cyano-7-deazaguanine synthase (EC 6.3.4.20). Genes: queC (CBP12_02260, A0A1Y0CUU2)
  7-carboxy-7-carbaguanine + NH4(+) + 2 ATP = 7-cyano-7-carbaguanine + 2 AMP + 2 diphosphate + 2 H(+) [RHEA:27982]
